N(7)-methylguanine-tRNA biosynthesis in Ornithinimicrobium ciconiae

Class: tRNA modification. Proteins placed by automatic annotation (unreviewed entries).

Member: tRNA (guanine(46)-N(7))-methyltransferase (EC 2.1.1.33). Genes: trmB (FNH13_12595, A0A516GC08)
  guanosine(46) in tRNA + S-adenosyl-L-methionine = N(7)-methylguanosine(46) in tRNA + S-adenosyl-L-homocysteine [RHEA:42708]
